Tetrahydrofolate interconversion in Streptomonospora alba

Class: One-carbon metabolism. Proteins placed by automatic annotation (unreviewed entries).

Member: glycine hydroxymethyltransferase (EC 2.1.2.1). Genes: glyA (LP52_16220, A0A0C2JG51)
  (6R)-5,10-methylene-5,6,7,8-tetrahydrofolate + glycine + H2O = (6S)-5,6,7,8-tetrahydrofolate + L-serine [RHEA:15481]
Member: methylenetetrahydrofolate reductase (NADH) (EC 1.5.1.54); methylenetetrahydrofolate reductase [NAD(P)H] (EC 1.5.1.20). Genes: LP52_13045 (A0A0C2JHU6)
  (6S)-5-methyl-5,6,7,8-tetrahydrofolate + NAD(+) = (6R)-5,10-methylene-5,6,7,8-tetrahydrofolate + NADH + H(+) [RHEA:19821]
Member: methylenetetrahydrofolate dehydrogenase (NADP(+)) (EC 1.5.1.5); methenyltetrahydrofolate cyclohydrolase (EC 3.5.4.9). Genes: folD (LP52_21715, A0A0C2J6K1)
  (6R)-5,10-methylene-5,6,7,8-tetrahydrofolate + NADP(+) = (6R)-5,10-methenyltetrahydrofolate + NADPH [RHEA:22812]
  (6R)-5,10-methenyltetrahydrofolate + H2O = (6R)-10-formyltetrahydrofolate + H(+) [RHEA:23700]
